Glutathione metabolism - Mangrovimonas sp. YM274
KEGG pathway mang00480
Organism: Mangrovimonas sp. YM274 (Prokaryotes > Bacteria > Bacteroidota > Mangrovimonas)
Derived from the reference map by orthology, which does not show that the pathway is active here.
Class: Metabolism > Metabolism of other amino acids

Reactions:
* 5-Oxoproline => L-Glutamate. ATP + 5-Oxoproline + 2 H2O <=> ADP + Orthophosphate + L-Glutamate (R00251, EC 3.5.2.9). Catalysed by 5-oxoprolinase (ATP-hydrolysing) subunit A: pxpA (RBH95_10330); 5-oxoprolinase (ATP-hydrolysing) subunit C: RBH95_10320.
* Glutathione => Glutathione disulfide. Hydrogen peroxide + 2 Glutathione <=> Glutathione disulfide + 2 H2O (R00274, EC 1.11.1.9). Catalysed by glutathione peroxidase: RBH95_07060, RBH95_07185.
* Glutathione => Cys-Gly + L-Glutamate. Glutathione + H2O <=> Cys-Gly + L-Glutamate (R00494, EC 3.4.19.13). Catalysed by gamma-glutamyltranspeptidase / glutathione hydrolase: ggt (RBH95_07795).
* Cys-Gly => Glycine + L-Cysteine. Cys-Gly + H2O <=> L-Cysteine + Glycine (R00899, EC 3.4.13.-). Catalysed by dipeptidase D: RBH95_11735.
* Glutathione + L-Amino acid => (5-L-Glutamyl)-L-amino acid + Cys-Gly. Glutathione + L-Amino acid <=> Cys-Gly + (5-L-Glutamyl)-L-amino acid (R01262, EC 2.3.2.2). Catalysed by gamma-glutamyltranspeptidase / glutathione hydrolase: ggt.
* R-S-Glutathione => R-S-Cysteinylglycine + L-Glutamate. R-S-Glutathione + H2O <=> R-S-Cysteinylglycine + L-Glutamate (R03916, EC 2.3.2.2). Catalysed by gamma-glutamyltranspeptidase / glutathione hydrolase: ggt.
* R-S-Cysteinylglycine => S-Substituted L-cysteine + Glycine. R-S-Cysteinylglycine + H2O <=> S-Substituted L-cysteine + Glycine (R04951, EC 3.4.13.-). Catalysed by dipeptidase D: RBH95_11735.
* NADP+ => NADPH. Isocitrate + NADP+ <=> 2-Oxoglutarate + CO2 + NADPH + H+ (R00267, EC 1.1.1.42). Catalysed by isocitrate dehydrogenase: RBH95_10860.

Compounds on the reference map, across all species:
NADPH; NADP+; Acetyl-CoA; L-Glutamate; Glycine; Glutathione; Ascorbate; L-Ornithine; L-Cysteine; Glutathione disulfide; Putrescine; L-Amino acid; Spermidine; gamma-L-Glutamyl-L-cysteine; Spermine; RX; Cys-Gly; Cadaverine; 5-Oxoproline; Trypanothione; R-S-Glutathione; Trypanothione disulfide; Bis-gamma-glutamylcystine; (5-L-Glutamyl)-L-amino acid; Dehydroascorbate; S-Substituted L-cysteine; S-Substituted N-acetyl-L-cysteine; R-S-Cysteinylglycine; Glutathionylspermidine; Glutathionylspermine; Bis(glutathionyl)spermine; Bis(glutathionyl)spermine disulfide; Aminopropylcadaverine; Glutathionylaminopropylcadaverine; Homotrypanothione; Homotrypanothione disulfide; Tryparedoxin; Tryparedoxin disulfide

Related pathways:
* Arginine biosynthesis; Alanine, aspartate and glutamate metabolism; Cysteine and methionine metabolism; Taurine and hypotaurine metabolism; Cyanoamino acid metabolism
